NDOR1
Organism: Homo sapiens

Predicted complexes listed under this subunit:
- EN2, NDOR1 [hu.MAP3]
- MPLKIP, NDOR1 [hu.MAP3]
- EN2, MPLKIP, NDOR1 [hu.MAP3]
- MPLKIP, NDOR1, DBR1 [hu.MAP3]